A KEGG organism pathway
Organism: Aromatoleum bremense (Prokaryotes > Bacteria > Betaproteobacteria > Aromatoleum)
Genes are placed on KEGG's reference pathway by orthology. The organism may not use every step.

Reaction sequence 1
1) D-Fructose 6-phosphate => D-Glucosamine 6-phosphate. L-Glutamine + D-Fructose 6-phosphate <=> L-Glutamate + D-Glucosamine 6-phosphate (R00768, EC 2.6.1.16). Catalysed by glutamine---fructose-6-phosphate transaminase (isomerizing): glmS (pbN1_14500).
2) D-Glucosamine 6-phosphate <=> alpha-D-Glucosamine 1-phosphate. alpha-D-Glucosamine 1-phosphate <=> D-Glucosamine 6-phosphate (R02060, EC 5.4.2.10). Catalysed by phosphoglucosamine mutase: glmM (pbN1_06820).
3) alpha-D-Glucosamine 1-phosphate => N-Acetyl-alpha-D-glucosamine 1-phosphate. Acetyl-CoA + alpha-D-Glucosamine 1-phosphate <=> CoA + N-Acetyl-alpha-D-glucosamine 1-phosphate (R05332, EC 2.3.1.157). Catalysed by bifunctional UDP-N-acetylglucosamine pyrophosphorylase / glucosamine-1-phosphate N-acetyltransferase: glmU (pbN1_14510).
4) N-Acetyl-alpha-D-glucosamine 1-phosphate => UDP-N-acetyl-alpha-D-glucosamine. UTP + N-Acetyl-alpha-D-glucosamine 1-phosphate <=> Diphosphate + UDP-N-acetyl-alpha-D-glucosamine (R00416, EC 2.7.7.23). Catalysed by bifunctional UDP-N-acetylglucosamine pyrophosphorylase / glucosamine-1-phosphate N-acetyltransferase: glmU.
5) UDP-N-acetyl-alpha-D-glucosamine => UDP-N-acetyl-3-(1-carboxyvinyl)-D-glucosamine. Phosphoenolpyruvate + UDP-N-acetyl-alpha-D-glucosamine <=> UDP-N-acetyl-3-(1-carboxyvinyl)-D-glucosamine + Orthophosphate (R00660, EC 2.5.1.7). Catalysed by UDP-N-acetylglucosamine 1-carboxyvinyltransferase: murA (pbN1_11200).
6) UDP-N-acetyl-3-(1-carboxyvinyl)-D-glucosamine => UDP-N-acetylmuramate. UDP-N-acetylmuramate + NAD+ <=> UDP-N-acetyl-3-(1-carboxyvinyl)-D-glucosamine + NADH + H+ (R03191, EC 1.3.1.98). Catalysed by UDP-N-acetylmuramate dehydrogenase: murB (pbN1_15730). Alternatively: UDP-N-acetylmuramate + NADP+ <=> UDP-N-acetyl-3-(1-carboxyvinyl)-D-glucosamine + NADPH + H+ (R03192, EC 1.3.1.98). Catalysed by UDP-N-acetylmuramate dehydrogenase: murB.

Reaction sequence 2
1) alpha-D-Glucose => alpha-D-Glucose 6-phosphate. ATP + alpha-D-Glucose <=> ADP + alpha-D-Glucose 6-phosphate (R01786, EC 2.7.1.2). Catalysed by glucokinase: glk (pbN1_31240).
2) alpha-D-Glucose 6-phosphate <=> D-Glucose 1-phosphate. D-Glucose 1-phosphate <=> alpha-D-Glucose 6-phosphate (R00959, EC 5.4.2.2). Catalysed by phosphomannomutase / phosphoglucomutase: pgm (pbN1_09480).
3) D-Glucose 1-phosphate <=> UDP-glucose. UTP + D-Glucose 1-phosphate <=> Diphosphate + UDP-glucose (R00289, EC 2.7.7.9). Catalysed by UTP--glucose-1-phosphate uridylyltransferase: galU (pbN1_39190).

Reaction sequence 3
1) D-Fructose 6-phosphate <=> D-Mannose 6-phosphate. D-Mannose 6-phosphate <=> D-Fructose 6-phosphate (R00772, EC 5.3.1.8). Catalysed by mannose-1-phosphate guanylyltransferase / mannose-6-phosphate isomerase: xanB (pbN1_07460).
2) D-Mannose 6-phosphate <=> D-Mannose 1-phosphate (R01818, EC 5.4.2.8). Catalysed by phosphomannomutase / phosphoglucomutase: pgm.
3) D-Mannose 1-phosphate <=> GDP-mannose. GTP + D-Mannose 1-phosphate <=> Diphosphate + GDP-mannose (R00885, EC 2.7.7.13). Catalysed by mannose-1-phosphate guanylyltransferase / mannose-6-phosphate isomerase: xanB.

Reaction sequence 4
1) UDP-glucose => UDP-glucuronate. UDP-glucose + H2O + 2 NAD+ <=> UDP-glucuronate + 2 NADH + 2 H+ (R00286, EC 1.1.1.22). Catalysed by UDPglucose 6-dehydrogenase: udg (pbN1_29540).
2) UDP-glucuronate <=> UDP-D-galacturonate (R01385, EC 5.1.3.6). Catalysed by UDP-glucuronate 4-epimerase: pbN1_26180.

Reaction sequence 5 (genes listed for only part of it)
1) 1,6-Anhydro-N-acetyl-beta-muramate => N-Acetylmuramic acid 6-phosphate. Reaction R12755. No gene is listed for this step.
2) N-Acetylmuramic acid 6-phosphate => N-Acetylmuramate. Reaction R11785. No gene is listed for this step.
3) N-Acetylmuramate => N-Acetylmuramic acid alpha-1-phosphate. N-Acetylmuramate + ATP <=> N-Acetylmuramic acid alpha-1-phosphate + ADP (R11024, EC 2.7.1.221). Catalysed by N-acetylmuramate 1-kinase: pbN1_10340.
4) N-Acetylmuramic acid alpha-1-phosphate => UDP-N-acetylmuramate. N-Acetylmuramic acid alpha-1-phosphate + UTP <=> UDP-N-acetylmuramate + Diphosphate (R11025, EC 2.7.7.99). Catalysed by N-acetyl-alpha-D-muramate 1-phosphate uridylyltransferase: pbN1_10350.

Further reactions
* UDP-glucose <=> UDP-alpha-D-galactose (R00291, EC 5.1.3.2). Catalysed by UDP-glucose 4-epimerase: galE (pbN1_23640).
* UDP-N-acetyl-alpha-D-glucosamine <=> UDP-N-acetyl-D-galactosamine (R00418, EC 5.1.3.7). Catalysed by UDP-N-acetylglucosamine/UDP-N-acetyl-alpha-D-glucosaminouronate 4-epimerase: pbN1_35320.
* UDP-N-acetyl-alpha-D-glucosamine <=> UDP-N-acetyl-D-mannosamine (R00420, EC 5.1.3.14). Catalysed by UDP-N-acetylglucosamine 2-epimerase (non-hydrolysing): pbN1_27930.
* N-Acetyl-D-glucosamine => N-Acetyl-alpha-D-glucosamine 1-phosphate. N-Acetyl-D-glucosamine + ATP <=> N-Acetyl-alpha-D-glucosamine 1-phosphate + ADP (R08968, EC 2.7.1.162, 2.7.1.-). Catalysed by N-acetylmuramate 1-kinase: pbN1_10340.
* Chitobiose => N-Acetyl-D-glucosamine. Chitobiose + H2O <=> 2 N-Acetyl-D-glucosamine (R00022, EC 3.2.1.52). Catalysed by beta-N-acetylhexosaminidase: nagZ (pbN1_02990).
* alpha-D-Glucose 6-phosphate <=> beta-D-Fructose 6-phosphate (R02740, EC 5.3.1.9). Catalysed by glucose-6-phosphate isomerase: pgi (pbN1_04600).
* alpha-D-Glucose 6-phosphate <=> D-Fructose 6-phosphate (R13199, EC 5.3.1.9). Catalysed by glucose-6-phosphate isomerase: pgi.
* D-Glucose 1-phosphate <=> ADP-glucose. ATP + D-Glucose 1-phosphate <=> Diphosphate + ADP-glucose (R00948, EC 2.7.7.27). Catalysed by glucose-1-phosphate adenylyltransferase: glgC (pbN1_34600).
* D-Glucose 1-phosphate => dTDP-glucose. dTTP + D-Glucose 1-phosphate <=> Diphosphate + dTDP-glucose (R02328, EC 2.7.7.24). Catalysed by glucose-1-phosphate thymidylyltransferase: rmlA (pbN1_14720).
* D-Mannose => D-Mannose 6-phosphate. Protein N(pi)-phospho-L-histidine + D-Mannose <=> Protein histidine + D-Mannose 6-phosphate (R02630, EC 2.7.1.191). Catalysed by mannose PTS system EIIA component: pbN1_17510.

This pathway is Amino sugar and nucleotide sugar metabolism - Aromatoleum bremense.
KEGG pathway abre00520
Class: Metabolism > Glycan biosynthesis and metabolism

Modules complete in this genome
* UDP-Glc biosynthesis, Glc => UDP-Glc (M00549)
* UDP-GlcNAc biosynthesis, prokaryotes, Fru-6P => UDP-GlcNAc (M00909)
* UDP-MurNAc biosynthesis, Fru-6P => UDP-MurNAc (M00995)
* UDP-GlcA/GalA biosynthesis, UDP-Glc => UDP-GlcA => UDP-GalA (M00999)
* GDP-Man biosynthesis, Fru-6P => GDP-Man (M01000)
